Organism: Ovis aries

Receptors in cell-cell communication lists:
- LRRTM4: listed by ConnectomeDB2025; inferred from the human pair; PMID 23911103

Ligand: GPC1